Pentose phosphate pathway in Saccharomyces eubayanus
Subsystem of ecModel_batch_improved (Yeast-Species-GEMs, ec_Saccharomyces_eubayanus_GEM), a genome-scale metabolic model of Saccharomyces eubayanus. It holds 43 reactions and 22 genes.

1. deoxyribokinase (No1)
   2-deoxy-D-ribose + ATP + 2.7233e-05 prot_A0A0L8RME1 => 2-deoxy-D-ribose 5-phosphate + ADP + H+  (cytoplasm)
   Genes: A0A0L8RME1_SACEU

2. ribokinase (No1)
   ATP + D-ribose + 2.572e-05 prot_A0A0L8RME1 => ADP + H+ + ribose-5-phosphate  (cytoplasm)
   Genes: A0A0L8RME1_SACEU

3. phosphoribosylpyrophosphate synthetase, EC 2.7.6.1
   ATP + ribose-5-phosphate => AMP + H+ + PRPP  (cytoplasm)
   Genes: (A0A0L8RMU7_SACEU and A0A0L8RHU8_SACEU) or (A0A0L8RMU7_SACEU and A0A0L8RHU8_SACEU) or (A0A0L8RFG0_SACEU and A0A0L8RMU7_SACEU) or (A0A0L8RFG0_SACEU and A0A0L8RMU7_SACEU) or (A0A0L8RFG0_SACEU and A0A0L8RAQ2_SACEU)

4. phosphopentomutase (reversible), EC 5.4.2.2, 5.4.2.7
   ribose-5-phosphate => alpha-D-ribose 1-phosphate(2-)  (cytoplasm)
   Genes: A0A0L8RFI3_SACEU or A0A0L8RDC4_SACEU or A0A0L8RDY8_SACEU

5. phosphopentomutase, EC 5.4.2.2, 5.4.2.7
   alpha-D-ribose 1-phosphate(2-) => ribose-5-phosphate  (cytoplasm)
   Genes: A0A0L8RFI3_SACEU or A0A0L8RDC4_SACEU or A0A0L8RDY8_SACEU

6. ribose-5-phosphate isomerase (reversible), EC 5.3.1.6
   ribose-5-phosphate => D-ribulose 5-phosphate  (cytoplasm)
   Genes: A0A0L8RAW9_SACEU

7. ribose-5-phosphate isomerase, EC 5.3.1.6
   D-ribulose 5-phosphate => ribose-5-phosphate  (cytoplasm)
   Genes: A0A0L8RAW9_SACEU

8. transketolase 1 (arm)
   D-xylulose 5-phosphate + ribose-5-phosphate => pmet_r_1049  (cytoplasm)
   Genes: A0A0L8RB04_SACEU or A0A0L8RMP7_SACEU

9. transketolase 1 (No1)
   pmet_r_1049 + 2.851e-06 prot_A0A0L8RB04 => glyceraldehyde 3-phosphate + sedoheptulose 7-phosphate  (cytoplasm)
   Genes: A0A0L8RB04_SACEU

10. transaldolase (No1)
   glyceraldehyde 3-phosphate + sedoheptulose 7-phosphate + 1.213e-05 prot_A0A0L8RFM6 => D-erythrose 4-phosphate + D-fructose 6-phosphate  (cytoplasm)
   Genes: A0A0L8RFM6_SACEU

11. transketolase 2 (arm)
   D-erythrose 4-phosphate + D-xylulose 5-phosphate => pmet_r_1050  (cytoplasm)
   Genes: A0A0L8RB04_SACEU or A0A0L8RMP7_SACEU

12. transketolase 2 (No1)
   2.851e-06 prot_A0A0L8RB04 + pmet_r_1050 => D-fructose 6-phosphate + glyceraldehyde 3-phosphate  (cytoplasm)
   Genes: A0A0L8RB04_SACEU

13. phosphofructokinase (arm)
   ATP + D-fructose 6-phosphate => pmet_r_0886  (cytoplasm)
   Genes: A0A0L8RDL9_SACEU or A0A0L8RK73_SACEU

14. phosphofructokinase (No1)
   pmet_r_0886 + 7.7809e-07 prot_A0A0L8RDL9 => ADP + D-fructose 1,6-bisphosphate + H+  (cytoplasm)
   Genes: A0A0L8RDL9_SACEU

15. fructose-bisphosphatase, EC 3.1.3.11
   D-fructose 1,6-bisphosphate + H2O => D-fructose 6-phosphate + phosphate  (cytoplasm)
   Genes: A0A0L8RF33_SACEU

16. glucose-6-phosphate isomerase (reversible) (No1)
   D-fructose 6-phosphate + 4.2735e-07 prot_A0A0L8RM19 => D-glucose 6-phosphate  (cytoplasm)
   Genes: A0A0L8RM19_SACEU

17. phosphoglucomutase, EC 5.4.2.2
   D-glucose 6-phosphate => D-glucose 1-phosphate  (cytoplasm)
   Genes: A0A0L8RFI3_SACEU or A0A0L8RDC4_SACEU

18. phosphoglucomutase (reversible), EC 5.4.2.2
   D-glucose 1-phosphate => D-glucose 6-phosphate  (cytoplasm)
   Genes: A0A0L8RFI3_SACEU or A0A0L8RDC4_SACEU

19. glucose 6-phosphate dehydrogenase (No1)
   D-glucose 6-phosphate + NADP(+) + 4.8648e-07 prot_A0A0L8RBV9 => 6-O-phosphono-D-glucono-1,5-lactone + H+ + NADPH  (cytoplasm)
   Genes: A0A0L8RBV9_SACEU

20. 6-phosphogluconolactonase, EC 3.1.1.31
   6-O-phosphono-D-glucono-1,5-lactone + H2O => 6-phospho-D-gluconate + H+  (cytoplasm)
   Genes: A0A0L8RJT6_SACEU or A0A0L8RIR1_SACEU

21. phosphogluconate dehydrogenase (No1)
   6-phospho-D-gluconate + NADP(+) + 3.8052e-06 prot_A0A0L8RJU4 => CO2 + D-ribulose 5-phosphate + NADPH  (cytoplasm)
   Genes: A0A0L8RJU4_SACEU

22. ribulose 5-phosphate 3-epimerase (No1)
   D-ribulose 5-phosphate + 2.1368e-07 prot_A0A0L8RGC0 => D-xylulose 5-phosphate  (cytoplasm)
   Genes: A0A0L8RGC0_SACEU

23. ribulose 5-phosphate 3-epimerase (reversible) (No1)
   D-xylulose 5-phosphate + 2.1368e-07 prot_A0A0L8RGC0 => D-ribulose 5-phosphate  (cytoplasm)
   Genes: A0A0L8RGC0_SACEU

24. glucose-6-phosphate isomerase (No1)
   D-glucose 6-phosphate + 2.7778e-07 prot_A0A0L8RM19 => D-fructose 6-phosphate  (cytoplasm)
   Genes: A0A0L8RM19_SACEU

25. transaldolase (reversible) (No1)
   D-erythrose 4-phosphate + D-fructose 6-phosphate + 1.213e-05 prot_A0A0L8RFM6 => glyceraldehyde 3-phosphate + sedoheptulose 7-phosphate  (cytoplasm)
   Genes: A0A0L8RFM6_SACEU

26. fructose-bisphosphate aldolase (reversible) (No1)
   dihydroxyacetone phosphate + glyceraldehyde 3-phosphate + 0.13889 prot_A0A0L8RGD7 => D-fructose 1,6-bisphosphate  (cytoplasm)
   Genes: A0A0L8RGD7_SACEU

27. fructose-bisphosphate aldolase (No1)
   D-fructose 1,6-bisphosphate + 4.3066e-06 prot_A0A0L8RGD7 => dihydroxyacetone phosphate + glyceraldehyde 3-phosphate  (cytoplasm)
   Genes: A0A0L8RGD7_SACEU

28. D-fructose 1-phosphate D-glyceraldehyde-3-phosphate-lyase (reversible) (No1)
   D-glyceraldehyde + dihydroxyacetone phosphate + 0.13889 prot_A0A0L8RGD7 => D-fructose 1-phosphate  (cytoplasm)
   Genes: A0A0L8RGD7_SACEU

29. D-fructose 1-phosphate D-glyceraldehyde-3-phosphate-lyase (No1)
   D-fructose 1-phosphate + 4.5687e-05 prot_A0A0L8RGD7 => D-glyceraldehyde + dihydroxyacetone phosphate  (cytoplasm)
   Genes: A0A0L8RGD7_SACEU

30. sedoheptulose 1,7-bisphosphate D-glyceraldehyde-3-phosphate-lyase (reversible) (No1)
   D-erythrose 4-phosphate + dihydroxyacetone phosphate + 0.13889 prot_A0A0L8RGD7 => sedoheptulose 1,7-bisphosphate  (cytoplasm)
   Genes: A0A0L8RGD7_SACEU

31. sedoheptulose 1,7-bisphosphate D-glyceraldehyde-3-phosphate-lyase (No1)
   sedoheptulose 1,7-bisphosphate + 0.092593 prot_A0A0L8RGD7 => D-erythrose 4-phosphate + dihydroxyacetone phosphate  (cytoplasm)
   Genes: A0A0L8RGD7_SACEU

32. transketolase 1 (reversible) (arm)
   glyceraldehyde 3-phosphate + sedoheptulose 7-phosphate => pmet_r_1049_REV  (cytoplasm)
   Genes: A0A0L8RB04_SACEU or A0A0L8RMP7_SACEU

33. transketolase 1 (reversible) (No1)
   2.851e-06 prot_A0A0L8RB04 + pmet_r_1049_REV => D-xylulose 5-phosphate + ribose-5-phosphate  (cytoplasm)
   Genes: A0A0L8RB04_SACEU

34. transketolase 1 (reversible) (No2)
   2.851e-06 prot_A0A0L8RMP7 + pmet_r_1049_REV => D-xylulose 5-phosphate + ribose-5-phosphate  (cytoplasm)
   Genes: A0A0L8RMP7_SACEU

35. transketolase 2 (reversible) (arm)
   D-fructose 6-phosphate + glyceraldehyde 3-phosphate => pmet_r_1050_REV  (cytoplasm)
   Genes: A0A0L8RB04_SACEU or A0A0L8RMP7_SACEU

36. transketolase 2 (reversible) (No1)
   2.851e-06 prot_A0A0L8RB04 + pmet_r_1050_REV => D-erythrose 4-phosphate + D-xylulose 5-phosphate  (cytoplasm)
   Genes: A0A0L8RB04_SACEU

37. transketolase 2 (reversible) (No2)
   2.851e-06 prot_A0A0L8RMP7 + pmet_r_1050_REV => D-erythrose 4-phosphate + D-xylulose 5-phosphate  (cytoplasm)
   Genes: A0A0L8RMP7_SACEU

38. phosphofructokinase (s7p) (arm)
   ATP + sedoheptulose 7-phosphate => pmet_r_0887  (cytoplasm)
   Genes: A0A0L8RDL9_SACEU or A0A0L8RK73_SACEU

39. phosphofructokinase (s7p) (No1)
   7.7809e-07 prot_A0A0L8RDL9 + pmet_r_0887 => ADP + H+ + sedoheptulose 1,7-bisphosphate  (cytoplasm)
   Genes: A0A0L8RDL9_SACEU

40. phosphofructokinase (s7p) (No2)
   7.7809e-07 prot_A0A0L8RK73 + pmet_r_0887 => ADP + H+ + sedoheptulose 1,7-bisphosphate  (cytoplasm)
   Genes: A0A0L8RK73_SACEU

41. phosphofructokinase (No2)
   pmet_r_0886 + 7.7809e-07 prot_A0A0L8RK73 => ADP + D-fructose 1,6-bisphosphate + H+  (cytoplasm)
   Genes: A0A0L8RK73_SACEU

42. transketolase 2 (No2)
   2.851e-06 prot_A0A0L8RMP7 + pmet_r_1050 => D-fructose 6-phosphate + glyceraldehyde 3-phosphate  (cytoplasm)
   Genes: A0A0L8RMP7_SACEU

43. transketolase 1 (No2)
   pmet_r_1049 + 2.851e-06 prot_A0A0L8RMP7 => glyceraldehyde 3-phosphate + sedoheptulose 7-phosphate  (cytoplasm)
   Genes: A0A0L8RMP7_SACEU

Genes: A0A0L8RJT6_SACEU, A0A0L8RIR1_SACEU, A0A0L8RF33_SACEU, A0A0L8RFI3_SACEU, A0A0L8RDC4_SACEU, A0A0L8RDY8_SACEU, A0A0L8RMU7_SACEU, A0A0L8RHU8_SACEU, A0A0L8RFG0_SACEU, A0A0L8RAQ2_SACEU, A0A0L8RAW9_SACEU, A0A0L8RGD7_SACEU, A0A0L8RME1_SACEU, A0A0L8RBV9_SACEU, A0A0L8RM19_SACEU, A0A0L8RDL9_SACEU, A0A0L8RK73_SACEU, A0A0L8RJU4_SACEU, A0A0L8RGC0_SACEU, A0A0L8RFM6_SACEU, A0A0L8RB04_SACEU, A0A0L8RMP7_SACEU